Coenzyme metabolism > prenylquinone biosynthesis > ubiquinone biosynthesis > C-methyltransferase (COQ5)
Pisum sativum, MapMan bin assignment (PLAZA 5.0)

Identifier: 7.8.3.3
Parent bin: Coenzyme metabolism > prenylquinone biosynthesis > ubiquinone biosynthesis

Genes assigned to this bin (1):
- Psat7g257720
